Organism: Rattus norvegicus (translated from human by orthology)
Evidence: text mining, prediction, high-throughput screens or automatic expansion of pathway diagrams; not curated as such by hand

Text-mined or predicted regulation:
1. Transcription factors without a cited paper, each regulates transcription of [this gene product]: A0A8I5ZMQ8 [PAZAR, DoRothEA confidence D]; A0A8I5ZY95, Tp53 [RegNetwork, TRED, DoRothEA confidence D]; A6IXY6, A6KID6, Cebpb, Rxra [ENCODE-distal]

Target: Taf9
Identifier: Q5BKE0
Protein name: Transcription initiation factor TFIID subunit 9